MapMan bin: Cell cycle organisation > mitosis and meiosis > meiotic recombination > meiotic crossover > RTR Holliday junction dissolution complex > topoisomerase component TOP3-alpha
Species: Physcomitrium patens
Database: MapMan bin assignment (PLAZA 5.0)
Identifier: 13.3.5.5.3.2
Parent bin: Cell cycle organisation > mitosis and meiosis > meiotic recombination > meiotic crossover > RTR Holliday junction dissolution complex

Genes assigned to this bin (1):
- LOC112274050 (DNA topoisomerase 3-alpha)
